Entner-Doudoroff pathway in Paracoccus sigandri

Class: Carbohydrate metabolism. Proteins placed by automatic annotation (unreviewed entries).

Member: phosphogluconate dehydratase (EC 4.2.1.12). Genes: edd (D3P05_01930, A0A419ABM7)
  6-phospho-D-gluconate = 2-dehydro-3-deoxy-6-phospho-D-gluconate + H2O [RHEA:17277]
